SCRN1: predicted functional interactions
Reactome functional interaction network. Organism: Homo sapiens.

SCRN1 has a predicted functional interaction (classifier score) with SCRN2 (0.91).